Pathway: Flagellar assembly - Cellulomonas fimi
KEGG pathway cfi02040
Organism: Cellulomonas fimi (Prokaryotes > Bacteria > Actinomycetota > Cellulomonas)
Projected from a reference pathway through KEGG orthologs, so not all of it need apply to this organism.
Class: Cellular Processes > Cell motility

Genes
- Celf_0670: flagellar hook-basal body complex subunit FliE [K02408]
- Celf_0671: flagellar M-ring protein FliF [K02409]
- Celf_0672: flagellar motor switch protein FliG [K02410]
- Celf_0673: hypothetical protein [K02411]
- Celf_0674: ATPase, FliI/YscN family [K02412; EC 7.4.2.8]
- Celf_0675: flagellar export FliJ family protein [K02413]
- Celf_0686: flagellar basal body-associated protein FliL [K02415]
- Celf_0687: flagellar motor switch protein FliM [K02416]
- Celf_0688: flagellar motor switch protein FliN [K02417]
- Celf_0689: flagellar biogenesis protein [K02418]
- Celf_0690: flagellar biosynthetic protein FliP [K02419]
- Celf_0691: flagellar biosynthetic protein FliQ [K02420]
- Celf_0692: flagellar biosynthetic protein FliR [K02421]
- Celf_0694: flagellar biosynthesis protein FlhA [K02400]
- Celf_0693: type III secretion exporter [K02401]
- Celf_0668: flagellar basal-body rod protein FlgB [K02387]
- Celf_0669: flagellar basal-body rod protein FlgC [K02388]
- Celf_0678: flagellar hook capping protein [K02389]
- Celf_0679: flagellar hook-basal body protein [K02390]
- Celf_0661: flagellar hook-associated protein FlgK [K02396]
- Celf_0660: flagellar hook-associated protein 3 [K02397]
- Celf_0664: flagellin domain protein [K02406]
- Celf_0665: flagellar hook-associated 2 domain-containing protein [K02407]
- Celf_0666: flagellar protein FliS [K02422]
- Celf_0684: MotA/TolQ/ExbB proton channel [K02556]
- Celf_0685: OmpA/MotB domain protein [K02557]
- Celf_2162: RNA polymerase, sigma 70 subunit, RpoD subfamily [K03086]
- Celf_0663: RNA polymerase, sigma 28 subunit, FliA/WhiG subfamily [K02405]
- Celf_1512: RNA polymerase, sigma 28 subunit, FliA/WhiG subfamily [K02405]
